A KEGG organism pathway
Organism: Streptomyces xanthii (Prokaryotes > Bacteria > Actinomycetota > Streptomyces)
Genes are placed on KEGG's reference pathway by orthology. The organism may not use every step.

Reactions:
- Cholesterol => Cholest-4-en-3-one. Cholesterol + Oxygen <=> Cholest-4-en-3-one + Hydrogen peroxide (R01459, EC 1.1.3.6). Catalysed by cholesterol oxidase: IAG42_23125, IAG42_32740, IAG42_13865.
- Cholest-4-en-3-one => Delta4-Dafachronic acid. Cholest-4-en-3-one + 6 Reduced ferredoxin + 6 H+ + 3 Oxygen <=> Delta4-Dafachronic acid + 6 Oxidized ferredoxin + 4 H2O (R11357, EC 1.14.15.29). Catalysed by cholest-4-en-3-one 26-monooxygenase: IAG42_24920.
- Androstenedione => Androsta-1,4-diene-3,17-dione. Androstenedione + Acceptor <=> Androsta-1,4-diene-3,17-dione + Reduced acceptor (R09884, EC 1.3.99.4). Catalysed by 3-oxosteroid 1-dehydrogenase: IAG42_03490.
- Androsta-1,4-diene-3,17-dione => 9alpha-Hydroxyandrosta-1,4-diene-3,17-dione. Androsta-1,4-diene-3,17-dione + 2 Reduced ferredoxin + 2 H+ + Oxygen <=> 9alpha-Hydroxyandrosta-1,4-diene-3,17-dione + 2 Oxidized ferredoxin + H2O (R09860, EC 1.14.15.30). Catalysed by 3-ketosteroid 9alpha-monooxygenase subunit A: IAG42_26625, IAG42_03495; 3-ketosteroid 9alpha-monooxygenase subunit B: IAG42_26635.
- 3-Hydroxy-9,10-secoandrosta-1,3,5(10)-triene-9,17-dione => 3,4-Dihydroxy-9,10-secoandrosta-1,3,5(10)-triene-9,17-dione. 3-Hydroxy-9,10-secoandrosta-1,3,5(10)-triene-9,17-dione + Reduced FMN + Oxygen <=> 3,4-Dihydroxy-9,10-secoandrosta-1,3,5(10)-triene-9,17-dione + FMN + H2O (R09819, EC 1.14.14.12). Catalysed by 3-hydroxy-9,10-secoandrosta-1,3,5(10)-triene-9,17-dione monooxygenase: IAG42_26645, IAG42_04800; 3-hydroxy-9,10-secoandrosta-1,3,5(10)-triene-9,17-dione monooxygenase reductase component: IAG42_26660, IAG42_15250.
- 3,4-Dihydroxy-9,10-secoandrosta-1,3,5(10)-triene-9,17-dione => 3-Hydroxy-5,9,17-trioxo-4,5:9,10-disecoandrosta-1(10),2-dien-4-oate. 3,4-Dihydroxy-9,10-secoandrosta-1,3,5(10)-triene-9,17-dione + Oxygen <=> 3-Hydroxy-5,9,17-trioxo-4,5:9,10-disecoandrosta-1(10),2-dien-4-oate (R04597, EC 1.13.11.25). Catalysed by 3,4-dihydroxy-9,10-secoandrosta-1,3,5(10)-triene-9,17-dione 4,5-dioxygenase: IAG42_26655.
- 3-Hydroxy-5,9,17-trioxo-4,5:9,10-disecoandrosta-1(10),2-dien-4-oate => 3-[(3aS,4S,7aS)-7a-Methyl-1,5-dioxo-octahydro-1H-inden-4-yl]propanoate. 3-Hydroxy-5,9,17-trioxo-4,5:9,10-disecoandrosta-1(10),2-dien-4-oate + H2O <=> 3-[(3aS,4S,7aS)-7a-Methyl-1,5-dioxo-octahydro-1H-inden-4-yl]propanoate + (2Z,4Z)-2-Hydroxyhexa-2,4-dienoate (R09883, EC 3.7.1.17). Catalysed by 4,5:9,10-diseco-3-hydroxy-5,9,17-trioxoandrosta-1(10),2-diene-4-oate hydrolase: IAG42_26650.
- 3-[(3aS,4S,7aS)-7a-Methyl-1,5-dioxo-octahydro-1H-inden-4-yl]propanoate => 3-[(3aS,4S,7aS)-7a-Methyl-1,5-dioxo-octahydro-1H-inden-4-yl]propanoyl-CoA. ATP + 3-[(3aS,4S,7aS)-7a-Methyl-1,5-dioxo-octahydro-1H-inden-4-yl]propanoate + CoA <=> AMP + Diphosphate + 3-[(3aS,4S,7aS)-7a-Methyl-1,5-dioxo-octahydro-1H-inden-4-yl]propanoyl-CoA (R10769, EC 6.2.1.41). Catalysed by HIP---CoA ligase: IAG42_15145, IAG42_26605.
- 5alpha-Androstane-3,17-dione => Androstenedione. 5alpha-Androstane-3,17-dione + Acceptor <=> Androstenedione + Reduced acceptor (R01834, EC 1.3.99.5). Catalysed by 3-oxo-5alpha-steroid 4-dehydrogenase: IAG42_07600.

Compounds on the reference map, across all species:
Cholesterol; Androstenedione; Testosterone; Cholest-4-en-3-one; 5alpha-Androstane-3,17-dione; Dehydroepiandrosterone; 3,4-Dihydroxy-9,10-secoandrosta-1,3,5(10)-triene-9,17-dione; 3-Hydroxy-5,9,17-trioxo-4,5:9,10-disecoandrosta-1(10),2-dien-4-oate; Epiandrosterone; 2-Hydroxy-cis-hex-2,4-dienoate; 9alpha-Hydroxyandrosta-1,4-diene-3,17-dione; 3-Hydroxy-9,10-secoandrosta-1,3,5(10)-triene-9,17-dione; Androsta-1,4-diene-3,17-dione; 3-[(3aS,4S,7aS)-7a-Methyl-1,5-dioxo-octahydro-1H-inden-4-yl]propanoate; 5-Androstene-3,17-dione; 3-[(3aS,4S,7aS)-7a-Methyl-1,5-dioxo-octahydro-1H-inden-4-yl]propanoyl-CoA; (25R)-3-Oxocholest-4-en-26-oate; Delta4-Dafachronic acid

Name of this pathway: Steroid degradation - Streptomyces xanthii
KEGG pathway sxn00984
Class: Metabolism > Xenobiotics biodegradation and metabolism

Related pathways:
- Xylene degradation
